3',5'-cyclic AMP degradation in Bombus impatiens

Class: Purine metabolism. Proteins placed by automatic annotation (unreviewed entries).

Other members. Genes: LOC100741606 (A0A6P6F675)
